1031753.3 (emmamglass/ProbioticsAndWomensHealth): Phenylalanine metabolism
Organism: Campylobacter lanienae NCTC 13004
6 reactions and 9 genes.
The model file names no subsystems; reactions are grouped by the subsystem or pathway that their identifiers have in BiGG, VMH, KEGG or MetaCyc, so a group may be only a fragment of its pathway.
Identifiers like crx:CRECT_1183 are KEGG genes, often of other species, which seem to stand in for this genome's matching genes.

1. 2-hydroxy-6-ketononotrienedioate hydrolase (rxn04604_c), EC 3.7.1.-, 3.7.1.14
   2-Hydroxy-6-ketononatrienedioate + H2O -> Oxopent-4-enoate + H+ + Fumarate  (cytosol)
   Genes: crx:CRECT_1183

2. 2-Hydroxy-6-Oxonona-2,4-Diene-1,9-Dioate Succinylhydrolase (rxn01895_c), EC 3.7.1.-, 3.7.1.14
   2-Hydroxy-6-oxonona-2,4-diene-1,9-dioate + H2O -> Succinate + H+ + Oxopent-4-enoate  (cytosol)
   Genes: crx:CRECT_1183

3. 2-phenylacetamide amidohydrolase (rxn32389_c), EC 3.5.1.4
   2-Phenylacetamide + H2O + H+ <-> NH3 + PACT  (cytosol)
   Genes: lagg:B0E33_10030 or vei:Veis_0353

4. Phenylacetate-Coa Ligase (rxn30045_c), EC 6.2.1.30
   PACT + ATP + CoA -> Phenylacetyl-CoA + PPi + AMP + 2 H+  (cytosol)
   Genes: dba:Dbac_1405 or dwd:DSCW_47150

5. D-Phenylalanine:2-oxoglutarate aminotransferase (rxn01156_c), EC 2.6.1.21
   D-Phenylalanine + 2-Oxoglutarate <-> Phenylpyruvate + D-Glutamate  (cytosol)
   Genes: camz:CVIC12175_0482 or clx:CLAN_0529

6. Phenylalanine Transaminase (rxn38254_c), EC 2.6.1.1, 2.6.1.5, 2.6.1.57
   L-Glutamate + Phenylpyruvate <-> L-Phenylalanine + 2-Oxoglutarate  (cytosol)
   Genes: clx:CLAN_0682 or clx:CLAN_0346